Organism: Patiriisocius marinistellae. Proteins placed by automatic annotation (unreviewed entries).

Sub-pathway: (R)-pantoate from 3-methyl-2-oxobutanoate
Step 1 of 2: 3-methyl-2-oxobutanoate hydroxymethyltransferase (EC 2.1.2.11). Genes: panB (ULMS_16940, A0A5J4G127)
  (6R)-5,10-methylene-5,6,7,8-tetrahydrofolate + 3-methyl-2-oxobutanoate + H2O = 2-dehydropantoate + (6S)-5,6,7,8-tetrahydrofolate [RHEA:11824]

Sub-pathway: beta-alanine from L-aspartate
Step 1 of 1: aspartate 1-decarboxylase (EC 4.1.1.11). Genes: panD (ULMS_01560, A0A5J4FU79)
  L-aspartate + H(+) = beta-alanine + CO2 [RHEA:19497]

Sub-pathway: (R)-pantothenate from (R)-pantoate and beta-alanine
Step 1 of 1: pantoate--beta-alanine ligase (AMP-forming) (EC 6.3.2.1). Genes: panC (ULMS_01550, A0A5J4FS14)
  (R)-pantoate + beta-alanine + ATP = (R)-pantothenate + AMP + diphosphate + H(+) [RHEA:10912]

Pathway: (R)-pantothenate biosynthesis (cofactor biosynthesis) in Patiriisocius marinistellae.
